UDP-N-acetyl-alpha-D-glucosamine biosynthesis in Allocatelliglobosispora scoriae

Class: Nucleotide-sugar biosynthesis. Proteins placed by automatic annotation (unreviewed entries).

Sub-pathway: UDP-N-acetyl-alpha-D-glucosamine from N-acetyl-alpha-D-glucosamine 1-phosphate
Step 1 of 1: UDP-N-acetylglucosamine diphosphorylase (EC 2.7.7.23); glucosamine-1-phosphate N-acetyltransferase (EC 2.3.1.157). Genes: glmU (F4553_003827, A0A841BSS9)
  N-acetyl-alpha-D-glucosamine 1-phosphate + UTP + H(+) = UDP-N-acetyl-alpha-D-glucosamine + diphosphate [RHEA:13509]
  alpha-D-glucosamine 1-phosphate + acetyl-CoA = N-acetyl-alpha-D-glucosamine 1-phosphate + CoA + H(+) [RHEA:13725]
